Pathway: Chloroalkane and chloroalkene degradation - Pseudomonas sichuanensis
KEGG pathway psih00625
Organism: Pseudomonas sichuanensis (Prokaryotes > Bacteria > other Gammaproteobacteria > Pseudomonas)
Derived from the reference map by orthology, which does not show that the pathway is active here.
Class: Metabolism > Xenobiotics biodegradation and metabolism

## Reactions
* Formaldehyde => Formate. Formaldehyde + NAD+ + H2O <=> Formate + NADH + H+ (R00604, EC 1.2.1.46). Catalysed by glutathione-independent formaldehyde dehydrogenase: fdhA (LOY51_01865).
* Chloroacetaldehyde => Chloroacetic acid. Chloroacetaldehyde + NAD+ + H2O <=> Chloroacetic acid + NADH + H+ (R05286, EC 1.2.1.3). Catalysed by aldehyde dehydrogenase (NAD+): LOY51_15665.
* trans-3-Chloro-2-propene-1-ol => trans-3-Chloroallyl aldehyde. trans-3-Chloro-2-propene-1-ol + NAD+ <=> trans-3-Chloroallyl aldehyde + NADH + H+ (R05233, EC 1.1.1.1). Catalysed by S-(hydroxymethyl)glutathione dehydrogenase / alcohol dehydrogenase: LOY51_20805; alcohol dehydrogenase: yiaY (LOY51_14150).
* trans-3-Chloroallyl aldehyde => trans-3-Chloroacrylic acid. trans-3-Chloroallyl aldehyde + H2O <=> trans-3-Chloroacrylic acid + 2 H+ (R05237, EC 1.2.1.3). Catalysed by aldehyde dehydrogenase (NAD+): LOY51_15665.
* cis-3-Chloro-2-propene-1-ol => cis-3-Chloroallyl aldehyde. cis-3-Chloro-2-propene-1-ol + NAD+ <=> cis-3-Chloroallyl aldehyde + NADH + H+ (R05234, EC 1.1.1.1). Catalysed by S-(hydroxymethyl)glutathione dehydrogenase / alcohol dehydrogenase: LOY51_20805; alcohol dehydrogenase: yiaY.
* cis-3-Chloroallyl aldehyde => cis-3-Chloroacrylic acid. cis-3-Chloroallyl aldehyde + H2O <=> cis-3-Chloroacrylic acid + 2 H+ (R05238, EC 1.2.1.3). Catalysed by aldehyde dehydrogenase (NAD+): LOY51_15665.
